# Cytoskeleton organisation > plastid movement

Organism: Chenopodium quinoa
Source: MapMan bin assignment (PLAZA 5.0)

Cytoskeleton organisation > plastid movement > motility factor (CHUP) (2):
- LOC110683199 (protein CHUP1, chloroplastic-like)
- LOC110688836 (protein CHUP1, chloroplastic-like)

Cytoskeleton organisation > plastid movement > accessory motility factor (KAC) (2):
AUR62017965, LOC110682073

Cytoskeleton organisation > plastid movement > actin filament-bundling factor (THRUMIN) (2):
- AUR62010865
- AUR62030706

Cytoskeleton organisation > plastid movement > actin stability factor (PMI1) (2):
- AUR62035163
- LOC110712574 (protein PLASTID MOVEMENT IMPAIRED 1-like)

Cytoskeleton organisation > plastid movement > actin stability co-factor (PMIR) (5):
LOC110696944, LOC110700682, LOC110705397, LOC110710201, LOC110710309

Cytoskeleton organisation > plastid movement > actin filament reorganisation factor (JAC1) (2):
AUR62041683 LOC110686384

Cytoskeleton organisation > plastid movement > WEB1-PMI2 actin filament reorganisation complex (4):
LOC110728253, AUR62034288, LOC110720357, LOC110693271

Identifier: 20.5
Parent bin: Cytoskeleton organisation
Child terms with annotated genes: Cytoskeleton organisation > plastid movement > motility factor (CHUP) (2); Cytoskeleton organisation > plastid movement > accessory motility factor (KAC) (2); Cytoskeleton organisation > plastid movement > actin filament-bundling factor (THRUMIN) (2); Cytoskeleton organisation > plastid movement > actin stability factor (PMI1) (2); Cytoskeleton organisation > plastid movement > actin stability co-factor (PMIR) (5); Cytoskeleton organisation > plastid movement > actin filament reorganisation factor (JAC1) (2); Cytoskeleton organisation > plastid movement > WEB1-PMI2 actin filament reorganisation complex (4)
